Pathway: Histidine metabolism - Theobroma cacao (cacao)
KEGG pathway tcc00340
Organism: Theobroma cacao (cacao) (Eukaryotes > Plants > Eudicots > Mallow family)
Genes are placed on KEGG's reference pathway by orthology. The organism may not use every step.
Class: Metabolism > Amino acid metabolism

## Histidine biosynthesis, PRPP => histidine (module M00026, complete in this genome)
1. 5-Phospho-alpha-D-ribose 1-diphosphate <=> 1-(5-Phospho-D-ribosyl)-ATP. 1-(5-Phospho-D-ribosyl)-ATP + Diphosphate <=> ATP + 5-Phospho-alpha-D-ribose 1-diphosphate (R01071, EC 2.4.2.17). Catalysed by ATP phosphoribosyltransferase: 18607214.
2. 1-(5-Phospho-D-ribosyl)-ATP => Phosphoribosyl-AMP. 1-(5-Phospho-D-ribosyl)-ATP + H2O <=> Phosphoribosyl-AMP + Diphosphate (R04035, EC 3.6.1.31). Catalysed by phosphoribosyl-AMP cyclohydrolase / phosphoribosyl-ATP pyrophosphohydrolase: AT-IE (18601150).
3. Phosphoribosyl-AMP => 5-(5-Phospho-D-ribosylaminoformimino)-1-(5-phosphoribosyl)-imidazole-4-carboxamide. Phosphoribosyl-AMP + H2O <=> 5-(5-Phospho-D-ribosylaminoformimino)-1-(5-phosphoribosyl)-imidazole-4-carboxamide (R04037, EC 3.5.4.19). Catalysed by phosphoribosyl-AMP cyclohydrolase / phosphoribosyl-ATP pyrophosphohydrolase: AT-IE.
4. 5-(5-Phospho-D-ribosylaminoformimino)-1-(5-phosphoribosyl)-imidazole-4-carboxamide <=> N-(5'-Phospho-D-1'-ribulosylformimino)-5-amino-1-(5''-phospho-D-ribosyl)-4-imidazolecarboxamide (R04640, EC 5.3.1.16). Catalysed by phosphoribosylformimino-5-aminoimidazole carboxamide ribotide isomerase: APG10 (18598242).
5. N-(5'-Phospho-D-1'-ribulosylformimino)-5-amino-1-(5''-phospho-D-ribosyl)-4-imidazolecarboxamide => D-erythro-1-(Imidazol-4-yl)glycerol 3-phosphate. N-(5'-Phospho-D-1'-ribulosylformimino)-5-amino-1-(5''-phospho-D-ribosyl)-4-imidazolecarboxamide + L-Glutamine <=> D-erythro-1-(Imidazol-4-yl)glycerol 3-phosphate + 1-(5'-Phosphoribosyl)-5-amino-4-imidazolecarboxamide + L-Glutamate (R04558, EC 4.3.2.10). Catalysed by imidazole glycerol-phosphate synthase: AT-HF (18588725).
6. D-erythro-1-(Imidazol-4-yl)glycerol 3-phosphate => 3-(Imidazol-4-yl)-2-oxopropyl phosphate. D-erythro-1-(Imidazol-4-yl)glycerol 3-phosphate <=> 3-(Imidazol-4-yl)-2-oxopropyl phosphate + H2O (R03457, EC 4.2.1.19). Catalysed by imidazoleglycerol-phosphate dehydratase: 18602987.
7. 3-(Imidazol-4-yl)-2-oxopropyl phosphate <=> L-Histidinol phosphate. L-Histidinol phosphate + 2-Oxoglutarate <=> 3-(Imidazol-4-yl)-2-oxopropyl phosphate + L-Glutamate (R03243, EC 2.6.1.9). Catalysed by histidinol-phosphate aminotransferase: LOC18592934 (18592934).
8. L-Histidinol phosphate => L-Histidinol. L-Histidinol phosphate + H2O <=> L-Histidinol + Orthophosphate (R03013, EC 3.1.3.15). Catalysed by inositol-phosphate phosphatase / L-galactose 1-phosphate phosphatase / histidinol-phosphatase: IMPL2 (18607733).
9. L-Histidinol => L-Histidinal. L-Histidinol + NAD+ <=> L-Histidinal + NADH + H+ (R03012, EC 1.1.1.23). Catalysed by histidinol dehydrogenase: HDH (18587479).
10. L-Histidinal => L-Histidine. L-Histidinal + H2O + NAD+ <=> L-Histidine + NADH + H+ (R01163, EC 1.1.1.23). Catalysed by histidinol dehydrogenase: HDH.

## Further reactions
  L-Glutamate + L-Cysteine => gamma-L-Glutamyl-L-cysteine. ATP + L-Glutamate + L-Cysteine <=> ADP + Orthophosphate + gamma-L-Glutamyl-L-cysteine (R00894, EC 6.3.2.2). Catalysed by glutamate---cysteine ligase: GSH1 (18606518).
  Imidazole-4-acetaldehyde => Imidazole-4-acetate. Imidazole-4-acetaldehyde + NAD+ + H2O <=> Imidazole-4-acetate + NADH + H+ (R04065, EC 1.2.1.3). Catalysed by aldehyde dehydrogenase (NAD+): 18589829, ALDH3H1 (18592364), 18600736, ALDH22A1 (18603641), ALDH2B4 (18603880), 18609398, ALDH3F1 (18610826), 18611954; aldehyde dehydrogenase family 7 member A1: ALDH7B4 (18596241).
  Carnosine => beta-Alanyl-N(pi)-methyl-L-histidine. S-Adenosyl-L-methionine + Carnosine <=> S-Adenosyl-L-homocysteine + beta-Alanyl-N(pi)-methyl-L-histidine (R02144, EC 2.1.1.22). Catalysed by carnosine N-methyltransferase: 18612248.

## Compounds on the reference map, across all species
L-Glutamate; 2-Oxoglutarate; L-Aspartate; 5-Phospho-alpha-D-ribose 1-diphosphate; L-Histidine; Carnosine; Histamine; N-Formimino-L-glutamate; Urocanate; L-Histidinol; N-Formyl-L-aspartate; N-Formyl-L-glutamate; L-Histidinol phosphate; N(pi)-Methyl-L-histidine; beta-Alanyl-N(pi)-methyl-L-histidine; 3-(Imidazol-4-yl)-2-oxopropyl phosphate; L-Histidinal; 1-(5-Phospho-D-ribosyl)-ATP; Phosphoribosyl-AMP; Imidazole-4-acetate; Imidazol-5-yl-pyruvate; N-Formimino-L-aspartate; 4-Imidazolone-5-propanoate; 1-(5-Phosphoribosyl)imidazole-4-acetate; D-erythro-1-(Imidazol-4-yl)glycerol 3-phosphate; 1-(5'-Phosphoribosyl)-5-amino-4-imidazolecarboxamide; 5-(5-Phospho-D-ribosylaminoformimino)-1-(5-phosphoribosyl)-imidazole-4-carboxamide; N-(5'-Phospho-D-1'-ribulosylformimino)-5-amino-1-(5''-phospho-D-ribosyl)-4-imidazolecarboxamide; N-Methylhistamine; Imidazole-4-acetaldehyde; (1-Ribosylimidazole)-4-acetate; 4-Imidazolone-5-acetate; 4-(beta-Acetylaminoethyl)imidazole; Hydantoin-5-propionate; Imidazole lactate; Ergothioneine; Thiourocanic acid; 4-Oxoglutaramate; Hercynine; Methylimidazole acetaldehyde; Methylimidazoleacetic acid; N-Carbamyl-L-glutamate; Isoglutamine; Formylisoglutamine; Dihydrourocanate; S-(Hercyn-2-yl)-L-cysteine S-oxide; gamma-L-Glutamyl-S-(hercyn-2-yl)-L-cysteine S-oxide

## Modules complete in this genome
  Histidine biosynthesis, PRPP => histidine (M00026)

## Related pathways
  Pentose phosphate pathway; Purine metabolism; Alanine, aspartate and glutamate metabolism
